# RNA degradation - Aeromonas simiae
KEGG pathway asim03018
Organism: Aeromonas simiae (Prokaryotes > Bacteria > other Gammaproteobacteria > Aeromonas)
Genes are placed on KEGG's reference pathway by orthology. The organism may not use every step.
Class: Genetic Information Processing > Folding, sorting and degradation

Genes
rppH (FE240_16015): RNA pyrophosphohydrolase [K08311; EC 3.6.1.-]
FE240_08115: ribonuclease E [K08300; EC 3.1.26.12]
rhlB (FE240_18055): ATP-dependent RNA helicase RhlB [K03732; EC 5.6.2.7]
FE240_13465: phosphopyruvate hydratase [K01689; EC 4.2.1.11]
pnp (FE240_02940): polyribonucleotide nucleotidyltransferase [K00962; EC 2.7.7.8]
FE240_02060: DEAD/DEAH box helicase [K11927; EC 5.6.2.7]
FE240_07920: DEAD/DEAH box helicase [K11927; EC 5.6.2.7]
FE240_09185: DEAD/DEAH box helicase [K11927; EC 5.6.2.7]
FE240_16350: DEAD/DEAH box helicase [K11927; EC 5.6.2.7]
FE240_02255: ribonuclease R [K12573; EC 3.1.13.1]
FE240_09650: DEAD/DEAH box helicase [K05592; EC 5.6.2.7]
recQ (FE240_00100): ATP-dependent DNA helicase RecQ [K03654; EC 5.6.2.4]
rho (FE240_18065): transcription termination factor Rho [K03628]
pfkA (FE240_09445): 6-phosphofructokinase [K00850; EC 2.7.1.11]
dnaK (FE240_05010): molecular chaperone DnaK [K04043]
groL (FE240_01055): chaperonin GroEL [K04077; EC 5.6.1.7]
hfq (FE240_01375): RNA chaperone Hfq [K03666]
hfq (FE240_01790): RNA chaperone Hfq [K03666]
ppk1 (FE240_05790): polyphosphate kinase 1 [K00937; EC 2.7.4.1]
ppk2 (FE240_12600): polyphosphate kinase 2 [K22468; EC 2.7.4.34]
pcnB (FE240_04715): polynucleotide adenylyltransferase PcnB [K00970; EC 2.7.7.19]
